A KEGG organism pathway
Organism: Schizosaccharomyces osmophilus (fission yeast) (Eukaryotes > Fungi > Ascomycetes > Schizosaccharomycetes)
Projected from a reference pathway through KEGG orthologs, so not all of it need apply to this organism.

Interactions and regulation (reference wiring, genes placed by orthology)
- Key: -> activation, -| inhibition, => induced expression, =| repressed expression, --- binding, -+- dissociation, ..> indirect effect, -/- lost interaction, ... state change.
- pan2 --- ppk26
- pabP -> ppk26 (binding/association)
- pabP -> caf1

Genes
- eno102 (SOMG_00049): enolase [K01689; EC 4.2.1.11]
- mpp6 (SOMG_00213): nuclear exosome-associated RNA binding protein Mpp6 [K12593]
- rrp41 (SOMG_00323): exosome subunit Rrp41 [K11600]
- exo2 (SOMG_00363): exonuclease II Exo2 [K12618; EC 3.1.13.-]
- ssc1 (SOMG_00389): mitochondrial (2Fe-2S) cluster assembly chaperone Ssc1 [K04043]
- dis3 (SOMG_00502): exosome 3'-5' exoribonuclease subunit Dis3 [K12585; EC 3.1.13.-]
- mtr3 (SOMG_00546): exosome subunit Mtr3 [K12587]
- ppk26 (SOMG_00703): PAN complex protein phosphotransferase subunit Ppk26 [K12572]
- nhm1 (SOMG_00721): m7G(5')PppN diphosphatase Nhm1 [K12584; EC 3.6.1.59]
- dhp1 (SOMG_00760): 5'-3' exoribonuclease Dhp1 [K12619; EC 3.1.13.-]
- rrp43 (SOMG_00962): exosome subunit Rrp43 [K12586]
- lsm5 (SOMG_00974): Lsm2-8 complex subunit Lsm5 [K12624]
- ste13 (SOMG_01025): ATP-dependent RNA helicase Ste13/Dhh1 [K12614; EC 5.6.2.7]
- lsm4 (SOMG_01069): Lsm2-8 complex subunit Lsm4 [K12623]
- lsm1 (SOMG_01293): mRNA decapping complex subunit [K12620]
- air1 (SOMG_01430): TRAMP complex zinc knuckle subunit Air1 [K12597]
- pfk1 (SOMG_01500): 6-phosphofructokinase pfk1 [K00850; EC 2.7.1.11]
- rrp6 (SOMG_01567): exosome 3'-5' exoribonuclease subunit Rrp6 [K12591; EC 3.1.13.-]
- rrp4 (SOMG_01586): exosome subunit Rrp4 [K03679]
- pan2 (SOMG_01654): PAN complex (poly(A)-specific ribonuclease) ubiquitin C-terminal hydrolase subunit Pan2 [K12571; EC 3.1.13.4]
- mot2 (SOMG_01678): CCR4-Not complex ubiquitin-protein ligase E3 subunit 4 [K10643; EC 2.3.2.27]
- rrp40 (SOMG_01836): exosome subunit Rrp40 [K03681]
- mtr4 (SOMG_01907): TRAMP complex ATP-dependent RNA helicase subunit Mtr4 [K12598; EC 5.6.2.6]
- not1 (SOMG_01929): CCR4-Not complex scaffold subunit 1 [K12604]
- pabP (SOMG_01984): major poly(A) binding protein Pabp/Pab1 [K13126]
- edc3 (SOMG_02126): enhancer of mRNA decapping Edc3 [K12615]
- eno101 (SOMG_02214): enolase [K01689; EC 4.2.1.11]
- rrp46 (SOMG_02302): exosome subunit Rrp46 [K12590]
- rcd1 (SOMG_02432): CCR4-Not complex RNA-binding protein subunit 9 [K12606]
- rrp45 (SOMG_02528): exosome subunit Rrp45 [K03678]
- mtl1 (SOMG_02646): MTREC (exosome adaptor) complex RNA helicase subunit Mtl1 [K12598; EC 5.6.2.6]
- dcp2 (SOMG_02853): mRNA decapping complex catalytic subunit Dcp2 [K12613; EC 3.6.1.62]
- lsm3 (SOMG_03150): Lsm2-8 complex subunit Lsm3 [K12622]
- pdc2 (SOMG_03199): topoisomerase II-associated deadenylation-dependent mRNA-decapping factor Pdc2 [K12617]
- cid14 (SOMG_03426): TRAMP complex poly(A) polymerase subunit Cid14 [K03514; EC 2.7.7.19]
- not3 (SOMG_03512): CCR4-Not complex NOT box subunit 3/5 [K12580]
- mcp60 (SOMG_03588): mitochondrial heat shock protein Hsp60/Mcp60 [K04077; EC 5.6.1.7]
- caf16 (SOMG_03823): CCR4-Not complex ATPase subunit Caf16 [K12608]
- rrp42 (SOMG_03912): exosome subunit Rrp42 [K12589]
- not2 (SOMG_04237): CCR4-Not complex NOT box subunit 2 [K12605]
- ccr4 (SOMG_04319): CCR4-Not complex 3'-5'-exoribonuclease subunit 6 [K12603; EC 3.1.13.4]
- ski2 (SOMG_04537): Ski complex RNA helicase Ski2 [K12599; EC 5.6.2.6]
- lsm6 (SOMG_04620): Lsm2-8 complex subunit Lsm6 [K12625]
- lsm7 (SOMG_04764): Lsm2-8 complex Lsm7 [K12626]
- lsm2 (SOMG_04865): Lsm2-8 complex subunit Lsm2 [K12621]
- caf1 (SOMG_04895): CCR4-Not complex CAF1 family ribonuclease subunit 7/8 [K12581]
- cti1 (SOMG_04929): exosome C1D family subunit Cti1 [K12592]
- ski3 (SOMG_04941): Ski complex TPR repeat subunit Ski3 [K12600]
- lsm8 (SOMG_04945): Lsm2-8 complex Lsm8 [K12627]
- csl4 (SOMG_04946): exosome subunit Csl4 [K07573]
- rec14 (SOMG_04994): Ski complex subunit Rec14 [K12601]

The pathway described above: RNA degradation - Schizosaccharomyces osmophilus (fission yeast)
KEGG pathway som03018
Class: Genetic Information Processing > Folding, sorting and degradation

The correct processing, quality control and turnover of cellular RNA molecules are critical to many aspects in the expression of genetic information. In eukaryotes, two major pathways of mRNA decay exist and both pathways are initiated by poly(A) shortening of the mRNA. In the 5' to 3' pathway, this is followed by decapping which then permits the 5' to 3' exonucleolytic degradation of transcripts. In the 3' to 5' pathway, the exosome, a large multisubunit complex, plays a key role. The exosome exists in archaeal cells, too. In bacteria, endoribonuclease E, a key enzyme involved in RNA decay and processing, organizes a protein complex called degradosome. RNase E or R interacts with the phosphate-dependent exoribonuclease polynucleotide phosphorylase, DEAD-box helicases, and additional factors in the RNA-degrading complex.

Related pathways
- mRNA surveillance pathway
